Organism: Pueribacillus theae. Proteins placed by automatic annotation (unreviewed entries).

Sub-pathway: myo-inositol from D-glucose 6-phosphate
Step 2 of 2: inositol-phosphate phosphatase (EC 3.1.3.25). Genes: DCC39_00295 (A0A2U1K8D9)
  a myo-inositol phosphate + H2O = myo-inositol + phosphate [RHEA:24056]

Pathway: myo-inositol biosynthesis (polyol metabolism) in Pueribacillus theae.
